EMBL GEMs Paenibacillus pabuli NBRC 13638, a genome-scale metabolic model of Paenibacillus pabuli NBRC 13638: subsystems with one or two reactions
The model file names no subsystems; reactions are grouped by the subsystem or pathway that their identifiers have in BiGG, VMH, KEGG or MetaCyc, so a group may be only a fragment of its pathway.

- (R)-Propane-1,2-diol → H2O + Propanal in the cytosol. R Propane 1 2 diol dehydratase, no gene assigned.
- CoA + NAD+ + Propanal ⇌ H+ + NADH + Propanoyl-CoA in the cytosol. Methylmalonate-semialdehyde dehydrogenase (propanol) (EC 1.2.1.87), encoded by WP_062329927.1.
Subsystem: 1 2 Propanediol Catabolism

- Acyl carrier protein + H2O → Apoprotein + H+ + Pantetheine 4'-phosphate in the cytosol. [acyl-carrier-protein] phosphodiesterase (EC 3.1.4.14), encoded by WP_062319655.1 or WP_062320059.1.
Subsystem: Vitamins & Cofactor Biosynthesis

- ATP + CoA + Propionate (n-C3:0) → AMP + Propanoyl-CoA + Diphosphate in the cytosol. Acetyl-CoA synthase (propionate) (EC 6.2.1.17), encoded by WP_062324237.1.
- ATP + Bicarbonate + Propanoyl-CoA → ADP + H+ + (S)-Methylmalonyl-CoA + Phosphate in the cytosol. Propionyl-CoA carboxylase (EC 6.4.1.3), no gene assigned.
Subsystem: Propanoate metabolism

- DAMP + DATP ⇌ 2 DADP in the cytosol. Adenylate kinase (d form), encoded by WP_024633570.1.
- ATP + H+ + Sulfate → Adenosine 5'-phosphosulfate + Diphosphate in the cytosol. Sulfate adenylyltransferase (EC 2.7.7.4), encoded by WP_062329451.1.
Subsystem: Nucleotides

- 5-amino-1-(5-phospho-D-ribosyl)imidazole + H2O → 4-Amino-5-hydroxymethyl-2-methylpyrimidine + Glycolaldehyde + 0.5 O2 + Phosphate in the cytosol. 4 amino 5 hydroxymethyl 2 methylpyrimidine synthetase, encoded by WP_082704273.1.
Subsystem: Coenzymes and prosthetic groups

- 5-amino-1-(5-phospho-D-ribosyl)imidazole + ATP + CO2 + H2O → 5-amino-1-(5-phospho-D-ribosyl)imidazole-4-carboxylate + ADP + 2 H+ + Phosphate in the cytosol. Phosphoribosylaminoimidazole carboxylase  ATP dependent, encoded by WP_062329970.1 and WP_062329971.1.
Subsystem: Purine metabolism (De novo)

- Formaldehyde + H2O + NAD+ → Formate + 2 H+ + NADH in the cytosol. Aldehyde dehydrogenase  formaldehyde  NAD (EC 1.2.1.46), encoded by WP_062319342.1 or WP_062326263.1.
Subsystem: Redox Metabolism

- H2O + NAD+ + Indole 3 acetaldehyde → 2 H+ + NADH + Indole 3 acetate in the cytosol. Aldehyde dehydrogenase (indole-3-acetaldehyde, NAD) (EC 1.2.1.3), encoded by WP_082704232.1.
- 2-Oxoglutarate + L-Tryptophan ⇌ L-Glutamate + Indolepyruvate in the cytosol. Tryptophan transaminase (EC 2.6.1.27), encoded by WP_062318878.1 or WP_062319010.1 or WP_062320156.1 or WP_062321610.1 or WP_062326470.1.
Subsystem: Tryptophan metabolism

- Beta-Alanine + Pyruvate ⇌ L-Alanine + Malonate semialdehyde in the cytosol. B alanine pyruvate aminotransferase (EC 2.6.1.18), no gene assigned.
Subsystem: beta-Alanine metabolism

- Adenosine 5'-phosphosulfate + Reduced thioredoxin → AMP + 2 H+ + Sulfite + Oxidized thioredoxin in the cytosol. Adenosine 5'-phosphosulfate reductase; (EC 1.8.4.10), encoded by WP_062329515.1.
- Reduced FMN + O2 + Taurine → Aminoacetaldehyde + FMN + H+ + H2O + Sulfite in the cytosol. FMNH2 dependent monooxygenase, encoded by WP_062324427.1.
Subsystem: Sulfur metabolism

- ATP [cytosol] + H2O [cytosol] + L-Arginine [extracellular space] → ADP [cytosol] + L-Arginine [cytosol] + H+ [cytosol] + Phosphate [cytosol]. L-arginine transport via ABC system (EC 3.6.3.21), encoded by WP_062320883.1 and WP_062320885.1 and WP_062325346.1.
- ATP [cytosol] + H2O [cytosol] + Raffinose [extracellular space] → ADP [cytosol] + H+ [cytosol] + Phosphate [cytosol] + Raffinose [cytosol]. Raffinose transport via ABC system (import), no gene assigned.
Subsystem: ATP-driven transport

- L-Arginine + H2O → Ornithine + Urea in the cytosol. Arginase (EC 3.5.3.1), encoded by WP_082704377.1.
Subsystem: Urea cycle/amino group metabolism

- Betaine aldehyde + H2O + NADP+ → Glycine betaine + 2 H+ + NADPH in the cytosol. Betaine-aldehyde dehydrogenase (EC 1.2.1.8), no gene assigned.
- H2O + Choline sulfate → Choline + H+ + Sulfate in the cytosol. CHOLINE-SULFATASE-RXN (EC 3.1.6.6), encoded by WP_062319129.1.
Subsystem: Alternate Carbon and Nitrogen source, Amines and Polyamines Metabolism

- H2O + Cellobiose → 2 D-Glucose in the cytosol. Beta-glucosidase (EC 3.2.1.74), encoded by WP_062326596.1 or WP_062329191.1.
- H2O + Maltose → 2 D-Glucose in the cytosol. Alpha glucosidase (EC 3.2.1.20), encoded by WP_062324722.1.
Subsystem: Starch and sucrose metabolism

- NAD+ + R R 2 3 Butanediol ⇌ H+ + NADH + R Acetoin in the cytosol. R R  butanediol dehydrogenase (EC 1.1.1.4), encoded by WP_062318748.1 or WP_062321133.1.
- CO2 + H2O ⇌ H+ + Bicarbonate in the cytosol. HCO3 equilibration reaction (EC 4.2.1.1), encoded by WP_068964264.1 (can also be spontaneous).
Subsystem: Butanoate metabolism

- H2O + NAD+ + Benzaldehyde → 2 H+ + NADH + Benzoate in the cytosol. Benzaldehyde dehydrogenase (EC 1.2.1.29), encoded by WP_062326263.1.
- H2O + NAD+ + 4-Hydroxybenzaldehyde → 4-Hydroxybenzoate + 2 H+ + NADH in the cytosol. VNDH 2 (EC 1.2.1.64), encoded by WP_062326263.1.
Subsystem: Aromatic Compound degradation

- Choline + NAD+ → Betaine aldehyde + H+ + NADH in the cytosol. Choline dehydrogenase (EC 1.1.1.1), encoded by WP_062324594.1.
- D-Alanine + H2O + O2 → Hydrogen peroxide + Ammonium + Pyruvate in the cytosol. D amino acid oxidase (EC 1.4.3.3), encoded by WP_062325399.1.
Subsystem: Other Amino Acid Metabolism

- 2-Dehydro-3-deoxy-D-gluconate [extracellular space] + H+ [extracellular space] ⇌ 2-Dehydro-3-deoxy-D-gluconate [cytosol] + H+ [cytosol]. 2-dehydro-3-deoxy-D-gluconate transport via proton symport, reversible, encoded by WP_062326625.1.
- H+ [extracellular space] + D-Sorbitol [extracellular space] → H+ [cytosol] + D-Sorbitol [cytosol]. D sorbitol transport in via proton symport, no gene assigned.
Subsystem: Secondary transporters

- Dihydroneopterin → Glycolaldehyde + 2 Amino 4 hydroxy 6 hydroxymethyl 7 8 dihydropteridine in the cytosol. Dihydroneopterin aldolase, encoded by WP_062329350.1.
- 4-Aminobenzoate + 2 Amino 4 hydroxy 6 hydroxymethyl 7 8 dihydropteridine → Dihydropteroate + H2O in the cytosol. Dihydropteroate synthase, encoded by WP_062329351.1.
Subsystem: Folate biosynthesis

- (S)-Dihydroorotate + Menaquinone 6 ⇌ Orotate + Menaquinol 6 in the cytosol. DHORD3 (EC 1.3.3.1), encoded by WP_062322098.1.
Subsystem: UTP/CTP de novo Synthesis

- GTP + 3 H2O → Formate + 2 H+ + Diphosphate + 2 5 Diamino 6 hydroxy 4 5 phosphoribosylamino pyrimidine in the cytosol. GTP cyclohydrolase II, encoded by WP_062321355.1 or WP_062324407.1.
- H+ + H2O + 2 5 Diamino 6 hydroxy 4 5 phosphoribosylamino pyrimidine → 5-Amino-6-(5'-phosphoribosylamino)uracil + Ammonium in the cytosol. Diaminohydroxyphosphoribosylaminopyrimidine deaminase, encoded by WP_082704186.1.
Subsystem: Riboflavin metabolism

- 124 H2O + Celluose (n=500 repeating units, beta-1,4 glc) → 125 Cellulose (n=4 repeating units) in the extracellular space. Endoglucanase (beta-1,4 glc) (extracellular), encoded by WP_062321869.1.
Subsystem: Cellulose Metabolism

- ATP + CoA + Tetradecanoate (n-C14:0) → AMP + Diphosphate + Tetradecanoyl-CoA (n-C14:0CoA) in the cytosol. Fatty acid  CoA ligase  tetradecanoate, encoded by WP_062329535.1 or WP_062329716.1.
Subsystem: Fatty Acid Degradation

- 2 Fe3+ [extracellular space] + Ubiquinol [cytosol] → 2 Fe2+ [extracellular space] + 2 H+ [extracellular space] + Ubiquinone [cytosol]. Quinon:iron(III) oxidoreductase, no gene assigned.
Subsystem: Energy Metabolism

- 5,6,7,8-Tetrahydrofolate + S Aminomethyldihydrolipoylprotein → 5,10-Methylenetetrahydrofolate + Ammonium + Dihydrolipolprotein in the cytosol. Glycine cleavage complex (EC 2.1.2.10), encoded by WP_062324960.1.
Subsystem: One carbon pool by folate

- ATP + (R)-Glycerate → 3-Phospho-D-glycerate + ADP + H+ in the cytosol. Glycerate kinase (EC 2.7.1.31), encoded by WP_062323087.1.
Subsystem: Glyoxylate Metabolism

- 2 Reduced glutathione + Hydrogen peroxide → Oxidized glutathione + 2 H2O in the cytosol. Glutathione peridoxase (EC 1.11.1.9), encoded by WP_062321567.1 or WP_062324543.1 or WP_062326950.1.
Subsystem: Glutathione metabolism

- NAD+ + 3-Hydroxy-2-methylpropanoate → H+ + NADH + S Methylmalonate semialdehyde in the cytosol. 3 hydroxyacyl CoA dehydrogenase, no gene assigned.
- Acetyl-CoA + 17 H+ + 6 Malonyl-CoA + 12 NADPH → 6 CO2 + 7 CoA + 5 H2O + 12 NADP+ + Tetradecanoate (n-C14:0) in the cytosol. B-ketoacyl synthetase (n-C14:0) (EC 2.3.1.41), encoded by WP_024630177.1 and WP_062322268.1.
Subsystem: Lipids

- 2 H+ + NADH + Hydroxylamine → H2O + NAD+ + Ammonium in the cytosol. Hydroxylamine reductase (EC 1.7.99.1), encoded by WP_062325719.1.
- Nitrate + Reduced thioredoxin → H2O + Nitrite + Oxidized thioredoxin in the cytosol. NTRARz, encoded by WP_062320195.1.
Subsystem: Nitrite metabolism

- 2-Hydroxyhepta-2-4-dienedioate ⇌ 2-Oxohept-3-ene-1,7-dioate in the cytosol. 2-hydroxyhepta-2,4-diene-1,7-dioate isomerase, encoded by WP_062322163.1.
- H2O + 2-Oxohept-3-ene-1,7-dioate → 2,4-Dihydroxyhept-2-enedioate in the cytosol. 2-oxo-hept-3-ene-1,7-dioate hydratase (EC 4.2.1.-), encoded by WP_062330004.1.
Subsystem: Tyrosine metabolism

- Acetyl-CoA + 20 H+ + 7 Malonyl-CoA + 14 NADPH → 7 CO2 + 8 CoA + 6 H2O + Hexadecanoate (n-C16:0) + 14 NADP+ in the cytosol. B-ketoacyl synthetase (palmitate, n-C16:0) (EC 2.3.1.85), encoded by WP_024630177.1 and WP_062322268.1.
Subsystem: Fatty acid elongation

- Potassium [cytosol] + H+ [extracellular space] → H+ [cytosol] + Potassium [extracellular space]. Potassium transport out via proton antiport, encoded by WP_053782045.1 or WP_062324636.1 or WP_062324640.1 or WP_062324642.1 or WP_062324644.1.
Subsystem: Channel-type facilitator

- H2O + Laminaribiose → 2 D-Glucose in the cytosol. Laminaribiase, encoded by WP_062326596.1 or WP_062329191.1.
- 14 H2O + Laminarin (n=30 repeat units, beta -1,3 glc) → 15 Laminaribiose in the extracellular space. Laminarinase (extracellular), encoded by WP_062329112.1.
Subsystem: Laminarine Metabolism

- CoA + Malonate semialdehyde + NAD+ → Acetyl-CoA + CO2 + NADH in the cytosol. Methylmalonate-semialdehyde dehydrogenase (malonic semialdehyde) (EC 1.2.1.27), encoded by WP_062329927.1.
Subsystem: Inositol Metabolism

- H+ + Nicotinate + 5-Phospho-alpha-D-ribose 1-diphosphate → Nicotinate D-ribonucleotide + Diphosphate in the cytosol. NAPRTase (EC 2.4.2.11), encoded by WP_062326122.1.
Subsystem: Nicotinate and nicotinamide metabolism

- ATP + H2O → ADP + H+ + Phosphate in the cytosol. Nucleoside-triphosphatase (ATP) (EC 3.6.4.9), encoded by WP_062324263.1 or WP_062328686.1 or WP_062329267.1 or WP_062329368.1.
- ATP + H2O → ADP + H+ + Phosphate in the cytosol. ATP maintenance requirement (EC 3.6.1.15, 3.6.1.3, 3.6.1.5), spontaneous (no gene).
Subsystem: Biomass and maintenance functions

- 5 H+ + Nitrite + 2 Ferredoxin (reduced form 4:2) → H2O + 2 Ferredoxin (oxidized form 4:2) + Hydroxylamine in the cytosol. Nitrite Reductase (hydroxylamine forming), no gene assigned.
Subsystem: Nitrate Reduction Pathway

- H+ + Oxalate → CO2 + Formate in the cytosol. Oxalate decarboxylase (EC 4.1.1.2), encoded by WP_062321487.1 or WP_062322232.1.
Subsystem: Photorespiration/Glyoxylate Degredation

- Phenylacetic acid [extracellular space] ⇌ Phenylacetic acid [periplasm]. Phenylacetic acid transport via outer membrane porin, encoded by WP_062325264.1.
Subsystem: Aromatic Acid Breakdown

- ATP + Diphosphate → ADP + Inorganic triphosphate in the cytosol. Polyphosphate kinase, encoded by WP_062324091.1.
Subsystem: Respiration

- 399 H2O + Pullulan (n=1200 repeat units, alpha-1,4 and alph-1,6 bounds) → 400 Maltotriose in the extracellular space. Pullulane hydrolysis by alpha-1,6 pullulanase and ?, encoded by WP_062324935.1.
Subsystem: Starch metabolism

- O2 + Pyridoxine → Hydrogen peroxide + Pyridoxal in the cytosol. Pyridoxine oxidase (EC 1.4.3.5), encoded by WP_062320489.1 or WP_062322635.1.
Subsystem: Vitamin B6 metabolism

- 2 Hydrogen peroxide + Pyridoxamine → 2 H2O + Ammonium + 0.5 O2 + Pyridoxal in the cytosol. Pyridoxal oxidase (EC 1.4.3.5), encoded by WP_062320489.1.
Subsystem: Pyridoxine Metabolism

- H2O + Raffinose → D-Fructose + Melibiose in the cytosol. Raffinose hydrolyzing enzyme (EC 3.2.1.26), encoded by WP_062318802.1 or WP_082704053.1 or WP_082704258.1.
Subsystem: Raffinose Metabolism

- H2O + Raffinose → D-Fructose + Melibiose in the periplasm. Raffinose hydrolase (EC 3.2.1.26), encoded by WP_082704258.1.
Subsystem: Alternate Carbon source

- Phosphoenolpyruvate [cytosol] + D-Sorbitol [extracellular space] → Pyruvate [cytosol] + D-Sorbitol 6-phosphate [cytosol]. D-sorbitol transport via PEP:Pyr PTS, no gene assigned.
Subsystem: PEP-dependent transporter

- H2O + Sucrose 6-phosphate → Phosphate + Sucrose in the cytosol. Sucrose-phosphate phosphatase (EC 3.1.3.24), encoded by WP_062320896.1.
Subsystem: Glycogen and sucrose metabolism

- H+ + NADPH + Succinyl-CoA ⇌ CoA + NADP+ + Succinic semialdehyde in the cytosol. Succinyl-coA reductase (NADPH) (EC 1.2.1.76), no gene assigned.
Subsystem: Oxidoreduction of electron transfer metabolites

- DTDP-L-rhamnose + NADP+ ⇌ DTDP-4-dehydro-6-deoxy-L-mannose + H+ + NADPH in the cytosol. DTDP-4-dehydrorhamnose reductase (EC 1.1.1.133), encoded by WP_062329309.1.
Subsystem: Lipopolysaccharide biosynthesis

- Hydrogen peroxide + Reduced thioredoxin → 2 H2O + Oxidized thioredoxin in the cytosol. Hydrogen peroxide reductase (thioredoxin) (EC 1.11.1.16), encoded by WP_062324543.1 or (WP_036605788.1 and WP_062326195.1) or (WP_062320195.1 and WP_062324077.1) or (WP_062320195.1 and WP_062325954.1).
Subsystem: Cofactor and Prosthetic Group Metabolism

- L-Allo-threonine → Acetaldehyde + Glycine in the cytosol. L-allo-Threonine Aldolase (EC 4.1.2.5), encoded by WP_062324197.1.
- L-Threonine → Acetaldehyde + Glycine in the cytosol. Threonine aldolase (EC 4.1.2.5), encoded by WP_062318939.1 or WP_062324197.1.
Subsystem: Glycine, serine, alanine, and threonine metabolism

- H2O + Thiamin → 4-Amino-5-hydroxymethyl-2-methylpyrimidine + 4-Methyl-5-(2-hydroxyethyl)-thiazole + H+ in the cytosol. Thiaminase (EC 3.5.99.2), no gene assigned.
Subsystem: Thiamine metabolism

- H2O + UDP-N-acetyl-D-glucosamine → N-Acetyl-D-mannosamine + H+ + UDP in the cytosol. UDP-N-acetyl-D-glucosamine 2-epimerase (Hydrolysis) (EC 5.1.3.7), encoded by WP_062321692.1 or WP_062324224.1.
Subsystem: Aminosugar metabolism

- 2 H+ + H2O + Urea → CO2 + 2 Ammonium in the cytosol. Urease (EC 3.5.1.5), encoded by WP_024629311.1 and WP_062326968.1 and WP_062326971.1.
Subsystem: UREA CYCLE